Organism: Vibrio algicola. Proteins placed by automatic annotation (unreviewed entries).

Member: nitrite reductase (cytochrome; ammonia-forming) (EC 1.7.2.2). Genes: nrfA (GFB47_06235, A0A5Q0TD67)
  6 Fe(III)-[cytochrome c] + NH4(+) + 2 H2O = 6 Fe(II)-[cytochrome c] + nitrite + 8 H(+) [RHEA:13089]
Other members. Genes: nirB (GFB47_12540, A0A5Q0TJN1)

Pathway: nitrate reduction (assimilation) (nitrogen metabolism) in Vibrio algicola.
